Pathway: Streptomycin biosynthesis - Escherichia albertii
KEGG pathway eal00521
Organism: Escherichia albertii (Prokaryotes > Bacteria > Enterobacteria > Escherichia)
Derived from the reference map by orthology, which does not show that the pathway is active here.
Only part of this genome's gene assignments is listed here.
Class: Metabolism > Biosynthesis of other secondary metabolites

[dTDP-L-Rha biosynthesis, Glc-1P => dTDP-L-Rha (module M00793, complete in this genome)]
1. D-Glucose 1-phosphate => dTDP-glucose. dTTP + D-Glucose 1-phosphate <=> Diphosphate + dTDP-glucose (R02328, EC 2.7.7.24). Catalysed by glucose-1-phosphate thymidylyltransferase: rfbA1 (EAKF1_ch2148c), EAKF1_ch3971.
2. dTDP-glucose => dTDP-4-oxo-6-deoxy-D-glucose. dTDP-glucose <=> dTDP-4-oxo-6-deoxy-D-glucose + H2O (R06513, EC 4.2.1.46). Catalysed by dTDP-glucose 4,6-dehydratase: rfbB2 (EAKF1_ch2149c), EAKF1_ch3969.
3. dTDP-4-oxo-6-deoxy-D-glucose <=> dTDP-4-dehydro-beta-L-rhamnose (R06514, EC 5.1.3.13). Catalysed by dTDP-4-dehydrorhamnose 3,5-epimerase: EAKF1_ch3977.
4. dTDP-4-dehydro-beta-L-rhamnose => dTDP-L-rhamnose. dTDP-L-rhamnose + NADP+ <=> dTDP-4-dehydro-beta-L-rhamnose + NADPH + H+ (R02777, EC 1.1.1.133). Catalysed by dTDP-4-dehydrorhamnose reductase: EAKF1_ch3970.

[Further reactions]
- D-Glucose 1-phosphate <=> D-Glucose 6-phosphate (R08639, EC 5.4.2.2). Catalysed by phosphoglucomutase: pgm (EAKF1_ch0774c).
- 1D-myo-Inositol 3-phosphate => myo-Inositol. 1D-myo-Inositol 3-phosphate + H2O <=> myo-Inositol + Orthophosphate (R01187, EC 3.1.3.25). Catalysed by myo-inositol-1(or 4)-monophosphatase: suhB (EAKF1_ch3466c).
- D-Glucose => D-Glucose 6-phosphate. ATP + D-Glucose <=> ADP + D-Glucose 6-phosphate (R00299, EC 2.7.1.2). Catalysed by glucokinase: glk (EAKF1_ch3610).

[Modules complete in this genome]
- dTDP-L-Rha biosynthesis, Glc-1P => dTDP-L-Rha (M00793)
